NAD(+) biosynthesis in Peptoniphilus asaccharolyticus DSM 20463

Class: Cofactor biosynthesis. Proteins placed by automatic annotation (unreviewed entries).

Sub-pathway: nicotinate D-ribonucleotide from nicotinate
Step 1 of 1: nicotinate phosphoribosyltransferase (EC 6.3.4.21). Genes: SAMN00017477_1931 (A0A1W1VH94)
  5-phospho-alpha-D-ribose 1-diphosphate + nicotinate + ATP + H2O = nicotinate beta-D-ribonucleotide + ADP + phosphate + diphosphate [RHEA:36163]

Sub-pathway: nicotinate D-ribonucleotide from quinolinate
Step 1 of 1: nicotinate-nucleotide diphosphorylase (carboxylating) (EC 2.4.2.19). Genes: SAMN00017477_0407 (A0A1W1UM33)
  nicotinate beta-D-ribonucleotide + CO2 + diphosphate = quinolinate + 5-phospho-alpha-D-ribose 1-diphosphate + 2 H(+) [RHEA:12733]

Sub-pathway: deamido-NAD(+) from nicotinate D-ribonucleotide
Step 1 of 1: nicotinate-nucleotide adenylyltransferase (EC 2.7.7.18). Genes: nadD (SAMN00017477_0735, A0A1W1UV48)
  nicotinate beta-D-ribonucleotide + ATP + H(+) = deamido-NAD(+) + diphosphate [RHEA:22860]

Sub-pathway: NAD(+) from deamido-NAD(+) (ammonia route)
Step 1 of 1: NAD(+) synthase (EC 6.3.1.5). Genes: nadE (SAMN00017477_1706, A0A1W1VD29)
  deamido-NAD(+) + NH4(+) + ATP = AMP + diphosphate + NAD(+) + H(+) [RHEA:21188]
